EMBL GEMs Desulfovibrio aminophilus DSM 12254: Membrane Lipid Metabolism
Organism: Desulfovibrio aminophilus DSM 12254
28 reactions and 4 genes.
The model file names no subsystems; reactions are grouped by the subsystem or pathway that their identifiers have in BiGG, VMH, KEGG or MetaCyc, so a group may be only a fragment of its pathway.

1. Acyl-CoA dehydrogenase (tetradecanoyl-CoA) (ACOAD6f), EC 1.3.99.3
   FAD + Tetradecanoyl-CoA (n-C14:0CoA) ⇌ FADH2 + Trans-Tetradec-2-enoyl-CoA  (cytosol)

2. 3-cis-2-trans-enoyl-CoA isomerase (CTECOAI6), EC 5.3.3.8
   Tetradecenoyl-CoA (n-C14:1CoA) ⇌ Trans-Tetradec-2-enoyl-CoA  (cytosol)
   Genes: WP_027177076.1

3. 3-cis-2-trans-enoyl-CoA isomerase (CTECOAI7), EC 5.3.3.8
   Hexadecenoyl-CoA (n-C16:1CoA) ⇌ Trans-Hexadec-2-enoyl-CoA  (cytosol)
   Genes: WP_027177076.1

4. Acyl-CoA dehydrogenase (hexadecanoyl-CoA) (ACOAD7f), EC 1.3.99.3
   FAD + Palmitoyl-CoA (n-C16:0CoA) ⇌ FADH2 + Trans-Hexadec-2-enoyl-CoA  (cytosol)

5. 3-cis-2-trans-enoyl-CoA isomerase (CTECOAI8), EC 5.3.3.8
   Octadecenoyl-CoA (n-C18:1CoA) ⇌ Trans-Octadec-2-enoyl-CoA  (cytosol)
   Genes: WP_027177076.1

6. 3-hydroxyacyl-CoA dehydratase (3-hydroxyoctadecanoyl-CoA) (ECOAH8), EC 4.2.1.134
   (S)-3-Hydroxyoctadecanoyl-CoA ⇌ H2O + Trans-Octadec-2-enoyl-CoA  (cytosol)

7. 3-hydroxyacyl-CoA dehydrogenase (3-oxooctadecanoyl-CoA) (HACD8i), EC 1.1.1.35
   (S)-3-Hydroxyoctadecanoyl-CoA + NAD+ → 3-Oxooctadecanoyl-CoA + H+ + NADH  (cytosol)
   Genes: WP_027177076.1

8. Acetyl-CoA acyltransferase (hexadecanoyl-CoA), (r) (ACACT8r)
   3-Oxooctadecanoyl-CoA + CoA ⇌ Acetyl-CoA + Palmitoyl-CoA (n-C16:0CoA)  (cytosol)

9. Acetyl-CoA carboxylase (ACCOAC), EC 6.4.1.2
   Acetyl-CoA + ATP + Bicarbonate → ADP + H+ + Malonyl-CoA + Phosphate  (cytosol)

10. Malonyl-CoA-ACP transacylase (MCOATA), EC 2.3.1.86
   Acyl carrier protein + Malonyl-CoA ⇌ CoA + Malonyl-[acyl-carrier protein]  (cytosol)
   Genes: WP_027176642.1

11. Beta-ketoacyl-ACP synthase (KAS14), EC 2.3.1.86
   Acetyl-ACP + H+ + Malonyl-[acyl-carrier protein] → Acyl carrier protein + Acetoacetyl-ACP + CO2  (cytosol)
   Genes: WP_027175615.1 or WP_027175618.1

12. Acetyl-CoA ACP transacylase (ACOATA), EC 2.3.1.86
   Acyl carrier protein + Acetyl-CoA ⇌ Acetyl-ACP + CoA  (cytosol)
   Genes: WP_027175615.1 or WP_027175618.1

13. Beta-ketoacyl-ACP synthase (2) (KAS15), EC 2.3.1.180
   Acetyl-CoA + H+ + Malonyl-[acyl-carrier protein] → Acetoacetyl-ACP + CO2 + CoA  (cytosol)
   Genes: WP_027175615.1 or WP_027175618.1

14. Malonyl-ACP decarboxylase (MACPD), EC 4.1.1.87
   H+ + Malonyl-[acyl-carrier protein] → Acetyl-ACP + CO2  (cytosol)
   Genes: WP_027175615.1 or WP_027175618.1

15. 3-hydroxyacyl-CoA dehydrogenase (acetoacetyl-CoA) (HACD1), EC 1.1.1.35
   Acetoacetyl-CoA + H+ + NADH ⇌ (S)-3-Hydroxybutanoyl-CoA + NAD+  (cytosol)

16. 3-hydroxyacyl-CoA dehydrogenase (acetoacetyl-CoA) (HACD1i), EC 1.1.1.35
   (S)-3-Hydroxybutanoyl-CoA + NAD+ → Acetoacetyl-CoA + H+ + NADH  (cytosol)
   Genes: WP_027177076.1

17. 3-hydroxyacyl-CoA dehydrogenase (3-oxohexanoyl-CoA) (HACD2), EC 1.1.1.35
   3-Oxohexanoyl-CoA + H+ + NADH ⇌ (S)-3-Hydroxyhexanoyl-CoA + NAD+  (cytosol)

18. 3-hydroxyacyl-CoA dehydrogenase (3-oxohexanoyl-CoA) (HACD2i), EC 1.1.1.35
   (S)-3-Hydroxyhexanoyl-CoA + NAD+ → 3-Oxohexanoyl-CoA + H+ + NADH  (cytosol)
   Genes: WP_027177076.1

19. 3-hydroxyacyl-CoA dehydrogenase (3-oxooctanoyl-CoA) (HACD3), EC 1.1.1.35
   3-Oxooctanoyl-CoA + H+ + NADH ⇌ (S)-3-Hydroxyoctanoyl-CoA + NAD+  (cytosol)

20. 3-hydroxyacyl-CoA dehydrogenase (3-oxooctanoyl-CoA) (HACD3i), EC 1.1.1.35
   (S)-3-Hydroxyoctanoyl-CoA + NAD+ → 3-Oxooctanoyl-CoA + H+ + NADH  (cytosol)
   Genes: WP_027177076.1

21. 3-hydroxyacyl-CoA dehydrogenase (3-oxodecanoyl-CoA) (HACD4), EC 1.1.1.35
   3-Oxodecanoyl-CoA + H+ + NADH ⇌ (S)-3-Hydroxydecanoyl-CoA + NAD+  (cytosol)

22. 3-hydroxyacyl-CoA dehydrogenase (3-oxodecanoyl-CoA) (HACD4i), EC 1.1.1.35
   (S)-3-Hydroxydecanoyl-CoA + NAD+ → 3-Oxodecanoyl-CoA + H+ + NADH  (cytosol)
   Genes: WP_027177076.1

23. 3-hydroxyacyl-CoA dehydrogenase (3-oxododecanoyl-CoA) (HACD5), EC 1.1.1.35
   3-Oxododecanoyl-CoA + H+ + NADH ⇌ (S)-3-Hydroxydodecanoyl-CoA + NAD+  (cytosol)

24. 3-hydroxyacyl-CoA dehydrogenase (3-oxododecanoyl-CoA) (HACD5i), EC 1.1.1.35
   (S)-3-Hydroxydodecanoyl-CoA + NAD+ → 3-Oxododecanoyl-CoA + H+ + NADH  (cytosol)
   Genes: WP_027177076.1

25. 3-hydroxyacyl-CoA dehydrogenase (3-oxotetradecanoyl-CoA) (HACD6), EC 1.1.1.35
   3-Oxotetradecanoyl-CoA + H+ + NADH ⇌ (S)-3-Hydroxytetradecanoyl-CoA + NAD+  (cytosol)

26. 3-hydroxyacyl-CoA dehydrogenase (3-oxotetradecanoyl-CoA) (HACD6i), EC 1.1.1.35
   (S)-3-Hydroxytetradecanoyl-CoA + NAD+ → 3-Oxotetradecanoyl-CoA + H+ + NADH  (cytosol)
   Genes: WP_027177076.1

27. 3-hydroxyacyl-CoA dehydrogenase (3-oxohexadecanoyl-CoA) (HACD7), EC 1.1.1.35
   3-Oxohexadecanoyl-CoA + H+ + NADH ⇌ (S)-3-Hydroxyhexadecanoyl-CoA + NAD+  (cytosol)

28. 3-hydroxyacyl-CoA dehydrogenase (3-oxohexadecanoyl-CoA) (HACD7i), EC 1.1.1.35
   (S)-3-Hydroxyhexadecanoyl-CoA + NAD+ → 3-Oxohexadecanoyl-CoA + H+ + NADH  (cytosol)
   Genes: WP_027177076.1

Genes: WP_027175615.1, WP_027175618.1, WP_027177076.1, WP_027176642.1